AGORA2 Brevundimonas subvibrioides ATCC 15264: ROS detoxification
Organism: Brevundimonas subvibrioides ATCC 15264
3 reactions and 6 genes.

reaction | equation | compartment | EC | gene rule | PMID
SPODM: Superoxide Dismutase | 2 proton + 2 superoxide → Hydrogen peroxide + O2 | cytosol | 1.15.1.1 | (BRESU_RS15605 or BRESU_RS13295) or BRESU_RS13090 | -
THIORDXi: hydrogen peroxide reductase (thioredoxin) | Hydrogen peroxide + Reduced thioredoxin → 2 Water + Oxidized thioredoxin | cytosol | 1.11.1.7 | BRESU_RS15855 | -
r0010: Hydrogen-Peroxide:Hydrogen-Peroxide Oxidoreductase Ec:1.11.1.6 | 2 Hydrogen peroxide → 2 Water + O2 | cytosol | 1.11.1.6 | BRESU_RS13820 or BRESU_RS10590 | -